DNA replication - Branchiostoma floridae (Florida lancelet)
KEGG pathway bfo03030
Organism: Branchiostoma floridae (Florida lancelet) (Eukaryotes > Animals > other Chordates > Cephalochordates)
Genes are placed on KEGG's reference pathway by orthology. The organism may not use every step.
Class: Genetic Information Processing > Replication and repair

A complex network of interacting proteins and enzymes is required for DNA replication. Generally, DNA replication follows a multistep enzymatic pathway. At the DNA replication fork, a DNA helicase (DnaB or MCM complex) precedes the DNA synthetic machinery and unwinds the duplex parental DNA in cooperation with the SSB or RPA. On the leading strand, replication occurs continuously in a 5 to 3 direction, whereas on the lagging strand, DNA replication occurs discontinuously by synthesis and joining of short Okazaki fragments. In prokaryotes, the leading strand replication apparatus consists of a DNA polymerase (pol III core), a sliding clamp (beta), and a clamp loader (gamma delta complex). The DNA primase (DnaG) is needed to form RNA primers. Normally, during replication of the lagging-strand DNA template, an RNA primer is removed either by an RNase H or by the 5 to 3 exonuclease activity of DNA pol I, and the DNA ligase joins the Okazaki fragments. In eukaryotes, three DNA polymerases (alpha, delta, and epsilon) have been identified. DNA primase forms a permanent complex with DNA polymerase alpha. PCNA and RFC function as a clamp and a clamp loader. FEN 1 and RNase H1 remove the RNA from the Okazaki fragments and DNA ligase I joins the DNA.

## Genes
* 118406777: single-stranded DNA-binding protein, mitochondrial-like [K03111]
* 118410125: ribonuclease H1-like isoform X1 [K03469; EC 3.1.26.4]
* 118425253: replication protein A 70 kDa DNA-binding subunit-like isoform X1 [K07466]
* 118412518: proliferating cell nuclear antigen [K04802]
* 118412821: proliferating cell nuclear antigen-like isoform X1 [K04802]
* 118411446: LOW QUALITY PROTEIN: DNA replication ATP-dependent helicase/nuclease DNA2-like [K10742; EC 5.6.2.3, 3.1.-.-]
* 118418492: flap endonuclease 1 [K04799; EC 3.1.-.-]
* 118428549: DNA ligase 1-like [K10747; EC 6.5.1.1, 6.5.1.6, 6.5.1.7]
* 118427728: DNA polymerase alpha catalytic subunit-like [K02320; EC 2.7.7.7]
* 118421393: DNA polymerase alpha subunit B-like [K02321]
* 118406151: DNA primase small subunit-like [K02684; EC 2.7.7.102]
* 118405812: DNA primase large subunit-like isoform X1 [K02685]
* 118408805: DNA primase large subunit-like [K02685]
* 118414289: DNA polymerase delta catalytic subunit-like [K02327; EC 2.7.7.7]
* 118429771: DNA polymerase delta subunit 2-like [K02328]
* 118427403: DNA polymerase delta subunit 3-like [K03504]
* 118425816: DNA polymerase delta subunit 4-like [K03505]
* 118405649: DNA polymerase epsilon catalytic subunit A-like [K02324; EC 2.7.7.7]
* 118422229: DNA polymerase epsilon subunit 2-like [K02325; EC 2.7.7.7]
* 118426907: DNA polymerase epsilon subunit 3-like [K02326; EC 2.7.7.7]
* 118432449: DNA polymerase epsilon subunit 4-like [K03506; EC 2.7.7.7]
* 118415588: DNA replication licensing factor mcm2-like [K02540; EC 5.6.2.3]
* 118404519: zygotic DNA replication licensing factor mcm3-like [K02541; EC 5.6.2.3]
* 118417713: DNA replication licensing factor mcm4-A-like [K02212; EC 5.6.2.3]
* 118429900: DNA replication licensing factor mcm5-like [K02209; EC 5.6.2.3]
* 118403146: zygotic DNA replication licensing factor mcm6-B-like [K02542; EC 5.6.2.3]
* 118427281: DNA replication licensing factor mcm7-like [K02210; EC 5.6.2.3]
* 118410252: replication protein A 32 kDa subunit-like [K10739]
* 118423957: replication protein A 14 kDa subunit-like [K10740]
* 118404821: replication factor C subunit 1-like [K10754]
* 118425554: replication factor C subunit 2-like [K10755]
* 118427207: replication factor C subunit 4-like [K10755]
* 118425950: replication factor C subunit 5-like [K10756]
* 118419930: replication factor C subunit 3-like [K10756]
* 118414461: ribonuclease H2 subunit A-like [K10743; EC 3.1.26.4]
* 118427300: ribonuclease H2 subunit B-like [K10744]
* 118411528: ribonuclease H2 subunit C-like [K10745]
